A KEGG organism pathway
Organism: Arthrobacter gengyunqii (Prokaryotes > Bacteria > Actinomycetota > Arthrobacter)
Projected from a reference pathway through KEGG orthologs, so not all of it need apply to this organism.

Reaction sequence 1:
1. D-Glucose 1-phosphate => dTDP-glucose. dTTP + D-Glucose 1-phosphate <=> Diphosphate + dTDP-glucose (R02328, EC 2.7.7.24). Catalysed by glucose-1-phosphate thymidylyltransferase: rfbA (MUG94_11615), rfbA (MUG94_12560).
2. dTDP-glucose => dTDP-4-oxo-6-deoxy-D-glucose. dTDP-glucose <=> dTDP-4-oxo-6-deoxy-D-glucose + H2O (R06513, EC 4.2.1.46). Catalysed by dTDP-glucose 4,6-dehydratase: rfbB (MUG94_11610), rfbB (MUG94_12550).
3. dTDP-4-oxo-6-deoxy-D-glucose <=> dTDP-4-dehydro-beta-L-rhamnose (R06514, EC 5.1.3.13). Catalysed by dTDP-4-dehydrorhamnose 3,5-epimerase/reductase: MUG94_11605, MUG94_12545.
4. dTDP-4-dehydro-beta-L-rhamnose => dTDP-L-rhamnose. dTDP-L-rhamnose + NADP+ <=> dTDP-4-dehydro-beta-L-rhamnose + NADPH + H+ (R02777, EC 1.1.1.133). Catalysed by dTDP-4-dehydrorhamnose 3,5-epimerase/reductase: MUG94_11605, MUG94_12545.

This pathway is Polyketide sugar unit biosynthesis - Arthrobacter gengyunqii.
KEGG pathway ageg00523
Class: Metabolism > Metabolism of terpenoids and polyketides

Modules complete in this genome:
dTDP-L-Rha biosynthesis, Glc-1P => dTDP-L-Rha (M00793)
